Organism: Sequoiadendron giganteum
Source: MapMan bin assignment (PLAZA 5.0)

Genes assigned to this bin (1):
- SEGI_13377

MapMan bin: Secondary metabolism > terpenoids > carotenoid biosynthesis > xanthophylls > carotenoid hydroxylase activities > carotenoid beta-ring hydroxylase (LUT5)
Identifier: 9.1.6.2.1.2
Parent bin: Secondary metabolism > terpenoids > carotenoid biosynthesis > xanthophylls > carotenoid hydroxylase activities
